MapMan bin: RNA biosynthesis > RNA polymerase II-dependent transcription > transcription initiation > SNAP snRNA transcription factor complex > component SNAPC3/SRD2
Species: Triticum turgidum
Database: MapMan bin assignment (PLAZA 5.0)
Identifier: 15.3.3.7.2
Parent bin: RNA biosynthesis > RNA polymerase II-dependent transcription > transcription initiation > SNAP snRNA transcription factor complex

Genes assigned to this bin (2):
- TRITD3Av1G239580
- TRITD3Bv1G231290
